Path2Models BMID000000141179: Biosynthesis of unsaturated fatty acids
Organism: Cryptosporidium parvum (strain Iowa II)
5 reactions and 5 genes.
The model assigns no subsystems; reactions are grouped by the KEGG pathway of their KEGG reaction, so a group may be only a fragment of its pathway. Arrows are two-way because the pipeline did not curate directions.

reaction | equation | compartment | EC | gene rule | PMID
MNXR55317_i: R07760 | H2O + trans-2-octadecenoyl-CoA(4-) <=> 3-hydroxyoctadecanoyl-CoA(4-) | intracellular | 4.2.1.-, 4.2.1.134, 4.2.1.17, 4.2.1.74 | cgd3_2150 | -
MNXR148_i: R07764 | H2O + (2E)-Octadecenoyl-[acp] <=> 3-Hydroxyoctadecanoyl-[acp] | intracellular | 4.2.1.134 | cgd3_2150 | -
MNXR60505_i: R07761 | H(+) + NADPH + trans-2-octadecenoyl-CoA(4-) <=> stearoyl-CoA(4-) + NADP(+) | intracellular | 1.3.1.-, 1.3.1.38 | cgd2_1200 | -
MNXR1839_i: R07765 | H(+) + NADH(2-) + (2E)-Octadecenoyl-[acp] <=> Octadecanoyl-[acyl-carrier protein] + NAD(+) | intracellular | 1.3.1.93 | cgd2_1200 | -
MNXR1988_i: Palmitoyl-CoA hydrolase | H2O + palmitoyl-CoA <=> H(+) + palmitate + CoA | intracellular | 3.1.2.2, 3.1.2.22 | cgd3_640 or cgd4_3400 or cgd5_3200 | -

Genes: cgd3_2150, cgd2_1200, cgd3_640, cgd4_3400, cgd5_3200